Organism: Cucumis sativus L.
Source: MapMan bin assignment (PLAZA 5.0)

Genes assigned to this bin (6):
CsaV3_2G001350, CsaV3_3G031180, CsaV3_1G007340, CsaV3_2G001810, CsaV3_1G040690, CsaV3_3G042770

MapMan bin: Protein modification > phosphorylation > STE protein kinase superfamily > protein kinase (MAPKK)
Identifier: 18.4.2.1
Parent bin: Protein modification > phosphorylation > STE protein kinase superfamily
